Pyridoxine 5'-phosphate biosynthesis in Devosia aurantiaca

Class: Cofactor biosynthesis. Proteins placed by automatic annotation (unreviewed entries).

Sub-pathway: pyridoxine 5'-phosphate from D-erythrose 4-phosphate
Step 4 of 5: 4-hydroxythreonine-4-phosphate dehydrogenase (EC 1.1.1.262). Genes: pdxA (G5575_16095, A0A6M1SPC1)
  4-(phosphooxy)-L-threonine + NAD(+) = 3-amino-2-oxopropyl phosphate + CO2 + NADH [RHEA:32275]
Step 5 of 5: pyridoxine 5'-phosphate synthase (EC 2.6.99.2). Genes: pdxJ (G5575_10395, A0A6M1SMV6)
  3-amino-2-oxopropyl phosphate + 1-deoxy-D-xylulose 5-phosphate = pyridoxine 5'-phosphate + phosphate + 2 H2O + H(+) [RHEA:15265]
